Organism: Croceicoccus ponticola. Proteins placed by automatic annotation (unreviewed entries).

Member: cytochrome-c oxidase (EC 7.1.1.9). Genes: ccoN (EKN06_04245, A0A437H1A0), ctaD (EKN06_05230, A0A437H1W6)
  4 Fe(II)-[cytochrome c] + O2 + 8 H(+)(in) = 4 Fe(III)-[cytochrome c] + 2 H2O + 4 H(+)(out) [RHEA:11436]
Other members. Genes: ccoP (EKN06_04260, A0A437H190)

Pathway: oxidative phosphorylation (energy metabolism) in Croceicoccus ponticola.
